dTDP-L-rhamnose biosynthesis

Organism: Oryza meridionalis
Source: OmeridionalisCyc enzyme list, placed on PMN pathways by enzyme name (computationally predicted pathway/genome database)

Reaction steps:
1. D-glucopyranose 6-phosphate <=> α-D-glucopyranose 1-phosphate (EC 5.4.2.2; PHOSPHOGLUCMUT-RXN)
   enzyme: phosphoglucomutase, encoded by OMERI06G16280, OMERI07G10090, OMERI03G28380, OMERI10G03690
2. dTTP + α-D-glucopyranose 1-phosphate + H+ => dTDP-α-D-glucose + diphosphate (EC 2.7.7.24; DTDPGLUCOSEPP-RXN)
   no enzyme is linked to this step in the database
3. dTDP-α-D-glucose => H2O + dTDP-4-dehydro-6-deoxy-α-D-glucopyranose (EC 4.2.1.46; DTDPGLUCDEHYDRAT-RXN)
   no enzyme is linked to this step in the database
4. dTDP-4-dehydro-6-deoxy-α-D-glucopyranose => dTDP-4-dehydro-β-L-rhamnose (EC 5.1.3.13; DTDPDEHYDRHAMEPIM-RXN)
   enzyme: dTDP-4-dehydrorhamnose 3,5-epimerase, encoded by OMERI02G27030
5. dTDP-4-dehydro-β-L-rhamnose + NADPH + H+ => dTDP-β-L-rhamnose + NADP+ (EC 1.1.1.133; DTDPDEHYRHAMREDUCT-RXN)
   no enzyme is linked to this step in the database

Genes (5): OMERI06G16280, OMERI07G10090, OMERI03G28380, OMERI10G03690, OMERI02G27030

Identifier: DTDPRHAMSYN-PWY
Pathway class: dTDP-sugar Biosynthesis
Evidence in the reference record: experimental

Summary (from the reference record of this pathway):
β-L-rhamnopyranose is a deoxysugar that functions as a building block of the glycan component of the lipopolysaccharide present in ECA, the enterobacterial common antigen, and of the O-antigens of many bacterial species [PMID 11114506, 14670712]. L-rhamnose is also a component of the plant cell wall pectic polysaccharides rhamnogalacturonan type I and rhamnogalacturonan type II and is present in diverse plant secondary metabolites including anthocyanins, flavonoids and triterpenoids. L-rhamnose has also been observed in archaebacteria. For example, it is the terminal saccharide of the tetrasaccharide attached to the surface (S)-layer glycoprotein Asn-498 of the halophilic archaeon Haloferax volcanii [PMID 22029420, 24194539, 24831810]. Some bacteria such as the actinomycete Saccharopolyspora spinosa also utilize β-L-rhamnopyranose as a component of secondary metabolites (see spinosyn A biosynthesis for an example) [PMID 11544225] [PMID 19126547]. Like most deoxysugars, β-L-rhamnopyranose is synthesized in the activated form of a nucleotide sugar - dTDP-β-L-rhamnose. However, at least in some plants, such as mung bean (Vigna radiata), both dTDP-β-L-rhamnose and UDP-β-L-rhamnose act as sugar donors for the rhamnosylation of flavonoids [PMID 13864832]. Biosynthesis starts with α-D-glucopyranose 1-phosphate, which is activated by dTTP and converted to dTDP-4-dehydro-6-deoxy-α-D-glucopyranose in two steps. The first enzyme of the pathway, RmlA (RfbA) (EC 2.7.7.24), catalyzes the transfer of a thymidylmonophosphate nucleotide to α-D-glucopyranose 1-phosphate [PMID 11053865]. The second enzyme, RmlB (EC 4.2.1.46), catalyzes the oxidation of the C4 hydroxyl group of the sugar, followed by dehydration [PMID 10666612, 11243820]. These two steps are common in the synthesis of many modified sugars used for O-antigen synthesis (see superpathway of dTDP-glucose-derived O-antigen building blocks biosynthesis). dTDP-4-dehydro-6-deoxy-α-D-glucopyranose is then converted to dTDP-4-dehydro-β-L-rhamnose by the action of RmlC (EC 5.1.3.13) [PMID 10089454, 10802738]. In most organisms this enzyme only participates in β-L-rhamnopyranose production, although in some streptomyces species it also participates in synthesis of dTDP-4-O-demethyl-β-L-noviose (see dTDP-4-O-demethyl-β-L-noviose biosynthesis) [PMID 15752721]. The final enzyme of this pathway, EC 1.1.1.133, dTDP-4-dehydrorhamnose reductase, reduces the carbon at the 4th position, resulting in β-L-rhamnopyranose [PMID 10666586]. The pathway is ubiquitous and highly conserved in both Gram-positive and Gram-negative bacteria. It is also found in plants, fungi, and lower eukaryotes [PMID 27009306]. The last two enzymatic activities (epimerase and reductase) are performed in plants by one bifunctional enzyme, NRS/ER [PMID 15020741].
